Organism: Sphingomonas panacis. Proteins placed by automatic annotation (unreviewed entries).

Member: glucosamine-1-phosphate N-acetyltransferase (EC 2.3.1.157); UDP-N-acetylglucosamine diphosphorylase (EC 2.7.7.23). Genes: glmU (AWL63_12785, A0A1B3ZBB4)
  alpha-D-glucosamine 1-phosphate + acetyl-CoA = N-acetyl-alpha-D-glucosamine 1-phosphate + CoA + H(+) [RHEA:13725]
  N-acetyl-alpha-D-glucosamine 1-phosphate + UTP + H(+) = UDP-N-acetyl-alpha-D-glucosamine + diphosphate [RHEA:13509]

Pathway: LPS lipid A biosynthesis (bacterial outer membrane biogenesis) in Sphingomonas panacis.
